A KEGG organism pathway
Organism: Shigella sp. PAMC 28760 (Prokaryotes > Bacteria > Enterobacteria > Shigella)
Genes are placed on KEGG's reference pathway by orthology. The organism may not use every step.

## Reaction sequence 1
1) Putrescine => gamma-L-Glutamylputrescine. ATP + L-Glutamate + Putrescine <=> ADP + Orthophosphate + gamma-L-Glutamylputrescine (R07414, EC 6.3.1.11). Catalysed by gamma-glutamylputrescine synthase: A0259_10610.
2) gamma-L-Glutamylputrescine => gamma-Glutamyl-gamma-aminobutyraldehyde. gamma-L-Glutamylputrescine + H2O + Oxygen <=> gamma-Glutamyl-gamma-aminobutyraldehyde + Ammonia + Hydrogen peroxide (R07415, EC 1.4.3.-). Catalysed by gamma-glutamylputrescine oxidase: A0259_10630.
3) gamma-Glutamyl-gamma-aminobutyraldehyde => 4-(L-gamma-Glutamylamino)butanoate. gamma-Glutamyl-gamma-aminobutyraldehyde + NAD+ + H2O <=> 4-(L-gamma-Glutamylamino)butanoate + NADH + H+ (R07417, EC 1.2.1.99). Catalysed by 4-(gamma-glutamylamino)butanal dehydrogenase: A0259_10625. Alternatively: gamma-Glutamyl-gamma-aminobutyraldehyde + NADP+ + H2O <=> 4-(L-gamma-Glutamylamino)butanoate + NADPH + H+ (R07418, EC 1.2.1.99). Catalysed by 4-(gamma-glutamylamino)butanal dehydrogenase: A0259_10625.
4) 4-(L-gamma-Glutamylamino)butanoate => 4-Aminobutanoate. 4-(L-gamma-Glutamylamino)butanoate + H2O <=> 4-Aminobutanoate + L-Glutamate (R07419, EC 3.5.1.94). Catalysed by gamma-glutamyl-gamma-aminobutyrate hydrolase: puuD (A0259_10615).

## Reaction sequence 2
1) L-Arginine => N2-Succinyl-L-arginine. Succinyl-CoA + L-Arginine <=> CoA + N2-Succinyl-L-arginine (R00832, EC 2.3.1.109). Catalysed by arginine N-succinyltransferase: A0259_12795.
2) N2-Succinyl-L-arginine => N2-Succinyl-L-ornithine. N2-Succinyl-L-arginine + 2 H2O <=> N2-Succinyl-L-ornithine + CO2 + 2 Ammonia (R04189, EC 3.5.3.23). Catalysed by succinylarginine dihydrolase: A0259_12785.
3) N2-Succinyl-L-ornithine => N-Succinyl-L-glutamate 5-semialdehyde. N2-Succinyl-L-ornithine + 2-Oxoglutarate <=> N-Succinyl-L-glutamate 5-semialdehyde + L-Glutamate (R04217, EC 2.6.1.81). Catalysed by succinylornithine aminotransferase: A0259_12800.
4) N-Succinyl-L-glutamate 5-semialdehyde => N-Succinyl-L-glutamate. N-Succinyl-L-glutamate 5-semialdehyde + NAD+ + H2O <=> N-Succinyl-L-glutamate + NADH + H+ (R05049, EC 1.2.1.71). Catalysed by succinylglutamic semialdehyde dehydrogenase: astD (A0259_12790).
5) N-Succinyl-L-glutamate => L-Glutamate. N-Succinyl-L-glutamate + H2O <=> L-Glutamate + Succinate (R00411, EC 3.5.1.96). Catalysed by succinylglutamate desuccinylase: A0259_12780.

## Reaction sequence 3
1) L-Arginine => Agmatine. L-Arginine <=> Agmatine + CO2 (R00566, EC 4.1.1.19). Catalysed by arginine decarboxylase: A0259_02210; arginine decarboxylase: A0259_18250.
2) Agmatine => Putrescine. Agmatine + H2O <=> Putrescine + Urea (R01157, EC 3.5.3.11). Catalysed by agmatinase: A0259_18245.
3) New starting compound: S-Adenosyl-L-methionine => S-Adenosylmethioninamine. S-Adenosyl-L-methionine + H+ <=> S-Adenosylmethioninamine + CO2 (R00178, EC 4.1.1.50). Catalysed by S-adenosylmethionine decarboxylase: A0259_04435.
4) S-Adenosylmethioninamine + Putrescine => Spermidine. S-Adenosylmethioninamine + Putrescine <=> 5'-Methylthioadenosine + Spermidine (R01920, EC 2.5.1.16). Catalysed by spermidine synthase: A0259_04440.

## Reaction sequence 4
1) L-Glutamate => L-Glutamyl 5-phosphate. ATP + L-Glutamate <=> ADP + L-Glutamyl 5-phosphate (R00239, EC 2.7.2.11). Catalysed by glutamate 5-kinase: A0259_05070.
2) L-Glutamyl 5-phosphate => L-Glutamate 5-semialdehyde. L-Glutamate 5-semialdehyde + Orthophosphate + NADP+ <=> L-Glutamyl 5-phosphate + NADPH + H+ (R03313, EC 1.2.1.41). Catalysed by glutamate-5-semialdehyde dehydrogenase: A0259_05075.
3) L-Glutamate 5-semialdehyde <=> (S)-1-Pyrroline-5-carboxylate. L-Glutamate 5-semialdehyde <=> (S)-1-Pyrroline-5-carboxylate + H2O (R03314). Non-enzymatic.
4) (S)-1-Pyrroline-5-carboxylate <=> L-Proline. L-Proline + NADP+ <=> (S)-1-Pyrroline-5-carboxylate + NADPH + H+ (R01251, EC 1.5.1.2). Catalysed by pyrroline-5-carboxylate reductase: A0259_05565.

## Reaction sequence 5
1) L-Proline => (S)-1-Pyrroline-5-carboxylate. L-Proline + Quinone <=> (S)-1-Pyrroline-5-carboxylate + Hydroquinone (R01253, EC 1.5.5.2). Catalysed by RHH-type transcriptional regulator, proline utilization regulon repressor / proline dehydrogenase / delta 1-pyrroline-5-carboxylate dehydrogenase: putA (A0259_09200).
2) (S)-1-Pyrroline-5-carboxylate <=> L-Glutamate 5-semialdehyde. L-Glutamate 5-semialdehyde <=> (S)-1-Pyrroline-5-carboxylate + H2O (R03314). Non-enzymatic.
3) L-Glutamate 5-semialdehyde => L-Glutamate. L-Glutamate 5-semialdehyde + NADP+ + H2O <=> L-Glutamate + NADPH + H+ (R13148, EC 1.2.1.88). Catalysed by RHH-type transcriptional regulator, proline utilization regulon repressor / proline dehydrogenase / delta 1-pyrroline-5-carboxylate dehydrogenase: putA.

## Further reactions
(S)-1-Pyrroline-5-carboxylate <=> L-Proline. L-Proline + NAD+ <=> (S)-1-Pyrroline-5-carboxylate + NADH + H+ (R01248, EC 1.5.1.2). Catalysed by pyrroline-5-carboxylate reductase: A0259_05565.
L-Ornithine => Putrescine. L-Ornithine <=> Putrescine + CO2 (R00670, EC 4.1.1.17). Catalysed by ornithine decarboxylase: A0259_07145, A0259_18390.
4-Aminobutyraldehyde => 4-Aminobutanoate. 4-Aminobutyraldehyde + NAD+ + H2O <=> 4-Aminobutanoate + NADH + H+ (R02549, EC 1.2.1.19). Catalysed by aminobutyraldehyde dehydrogenase: A0259_11265.
Putrescine => N-Acetylputrescine. Acetyl-CoA + Putrescine <=> CoA + N-Acetylputrescine (R01154, EC 2.3.1.57). Catalysed by diamine N-acetyltransferase: A0259_11940.
Putrescine => 4-Aminobutyraldehyde. Putrescine + 2-Oxoglutarate <=> 4-Aminobutyraldehyde + L-Glutamate (R01155, EC 2.6.1.82). Catalysed by putrescine aminotransferase: A0259_19110.
Creatinine => N-Methylhydantoin. Creatinine + H2O <=> N-Methylhydantoin + Ammonia (R02922, EC 3.5.4.21). Catalysed by cytosine/creatinine deaminase: A0259_05355.
L-Glutamate 5-semialdehyde => L-Glutamate. L-Glutamate 5-semialdehyde + NAD+ + H2O <=> L-Glutamate + NADH + H+ (R00245, EC 1.2.1.88). Catalysed by RHH-type transcriptional regulator, proline utilization regulon repressor / proline dehydrogenase / delta 1-pyrroline-5-carboxylate dehydrogenase: putA.
(S)-1-Pyrroline-5-carboxylate => L-Glutamate. (S)-1-Pyrroline-5-carboxylate + NAD+ + 2 H2O <=> L-Glutamate + NADH + H+ (R00707, EC 1.2.1.88). Catalysed by RHH-type transcriptional regulator, proline utilization regulon repressor / proline dehydrogenase / delta 1-pyrroline-5-carboxylate dehydrogenase: putA.
L-1-Pyrroline-3-hydroxy-5-carboxylate => Hydroxyproline. Hydroxyproline + NAD+ <=> L-1-Pyrroline-3-hydroxy-5-carboxylate + NADH + H+ (R03291, EC 1.5.1.2). Catalysed by pyrroline-5-carboxylate reductase: A0259_05565.
L-1-Pyrroline-3-hydroxy-5-carboxylate => Hydroxyproline. Hydroxyproline + NADP+ <=> L-1-Pyrroline-3-hydroxy-5-carboxylate + NADPH + H+ (R03293, EC 1.5.1.2). Catalysed by pyrroline-5-carboxylate reductase: A0259_05565.
L-4-Hydroxyglutamate semialdehyde => L-erythro-4-Hydroxyglutamate. L-erythro-4-Hydroxyglutamate + NADH + H+ <=> L-4-Hydroxyglutamate semialdehyde + NAD+ + H2O (R05051, EC 1.2.1.88). Catalysed by RHH-type transcriptional regulator, proline utilization regulon repressor / proline dehydrogenase / delta 1-pyrroline-5-carboxylate dehydrogenase: putA.
L-erythro-4-Hydroxyglutamate => (4R)-4-Hydroxy-2-oxoglutarate. L-erythro-4-Hydroxyglutamate + 2-Oxoglutarate <=> (4R)-4-Hydroxy-2-oxoglutarate + L-Glutamate (R05052, EC 2.6.1.1). Catalysed by aspartate aminotransferase: A0259_08745.
L-1-Pyrroline-3-hydroxy-5-carboxylate => L-erythro-4-Hydroxyglutamate. L-1-Pyrroline-3-hydroxy-5-carboxylate + NAD+ + 2 H2O <=> L-erythro-4-Hydroxyglutamate + NADH + H+ (R04444, EC 1.2.1.88). Catalysed by RHH-type transcriptional regulator, proline utilization regulon repressor / proline dehydrogenase / delta 1-pyrroline-5-carboxylate dehydrogenase: putA.
L-1-Pyrroline-3-hydroxy-5-carboxylate => L-erythro-4-Hydroxyglutamate. L-1-Pyrroline-3-hydroxy-5-carboxylate + NADP+ + 2 H2O <=> L-erythro-4-Hydroxyglutamate + NADPH + H+ (R04445, EC 1.2.1.88). Catalysed by RHH-type transcriptional regulator, proline utilization regulon repressor / proline dehydrogenase / delta 1-pyrroline-5-carboxylate dehydrogenase: putA.

## Compounds on the reference map, across all species
Peptide; S-Adenosyl-L-methionine; Pyruvate; L-Glutamate; Glyoxylate; L-Arginine; L-Ornithine; Urea; Putrescine; L-Proline; Agmatine; Sarcosine; p-Coumaroyl-CoA; Creatine; Spermidine; 4-Aminobutanoate; Feruloyl-CoA; 5-Aminopentanoate; N-Carbamoylputrescine; L-Aspartate 4-semialdehyde; Nitric oxide; 4-Aminobutyraldehyde; Guanidinoacetate; Spermine; D-Proline; Creatinine; Homocarnosine; 1,3-Diaminopropane; 4-Guanidinobutanoate; N-Carbamoylsarcosine; 5-Amino-2-oxopentanoic acid; S-Adenosylmethioninamine; Hydroxyproline; L-Glutamate 5-semialdehyde; N-Acetyl-L-glutamate 5-semialdehyde; Nopaline; Phosphocreatine; N-Methylhydantoin; 4-Guanidinobutanal; N-Acetylputrescine; 4-Acetamidobutanoate; 4-Guanidinobutanamide; Phosphoguanidinoacetate; L-Glutamyl 5-phosphate; N2-Succinyl-L-arginine; Norspermidine; N2-Succinyl-L-ornithine; 1-Pyrroline-2-carboxylate; 5-Guanidino-2-oxopentanoate; (S)-1-Pyrroline-5-carboxylate; Octopine; L-1-Pyrroline-3-hydroxy-5-carboxylate; trans-3-Hydroxy-L-proline; N-Succinyl-L-glutamate; N-Succinyl-L-glutamate 5-semialdehyde; N(omega)-Hydroxyarginine; N4-Acetylaminobutanal; L-4-Hydroxyglutamate semialdehyde; L-Arginine phosphate; (4R)-4-Hydroxy-2-oxoglutarate; L-erythro-4-Hydroxyglutamate; Feruloylputrescine; gamma-L-Glutamylputrescine; gamma-Glutamyl-gamma-aminobutyraldehyde; 4-(L-gamma-Glutamylamino)butanoate; Carboxyspermidine; Carboxynorspermidine; p-Coumaroylputrescine; cis-3-Hydroxy-L-proline; N1-(3-Aminopropyl)agmatine; N1-[(S)-3-amino-3-carboxypropyl]agmatine

The pathway described above: Arginine and proline metabolism - Shigella sp. PAMC 28760
KEGG pathway shq00330
Class: Metabolism > Amino acid metabolism

## Modules complete in this genome
Polyamine biosynthesis, arginine => agmatine => putrescine => spermidine (M00133)
GABA biosynthesis, prokaryotes, putrescine => GABA (M00136)
Proline biosynthesis, glutamate => proline (M00015)
Arginine succinyltransferase pathway, arginine => glutamate (M00879)
Proline degradation, proline => glutamate (M00970)

## Related pathways
Citrate cycle (TCA cycle); Arginine biosynthesis; Alanine, aspartate and glutamate metabolism; Glycine, serine and threonine metabolism; Cysteine and methionine metabolism; Lysine degradation; beta-Alanine metabolism; D-Amino acid metabolism; Glutathione metabolism; Glyoxylate and dicarboxylate metabolism; Butanoate metabolism; Pantothenate and CoA biosynthesis
